L-valine biosynthesis in Aquitalea palustris

Class: Amino-acid biosynthesis. Proteins placed by automatic annotation (unreviewed entries).

Sub-pathway: L-valine from pyruvate
Step 1 of 4: acetolactate synthase (EC 2.2.1.6). Genes: ilvN (EAY64_10655, A0A454JI20), ilvB (EAY64_10660, A0A454JI25)
  2 pyruvate + H(+) = (2S)-2-acetolactate + CO2 [RHEA:25249]
Step 2 of 4: ketol-acid reductoisomerase (NADP(+)) (EC 1.1.1.86); ketol-acid reductoisomerase [NAD(P)(+)] (EC 1.1.1.383). Genes: ilvC (EAY64_10650, A0A454JHY3)
  (2R)-2,3-dihydroxy-3-methylbutanoate + NADP(+) = (2S)-2-acetolactate + NADPH + H(+) [RHEA:22068]
  (2R,3R)-2,3-dihydroxy-3-methylpentanoate + NADP(+) = (S)-2-ethyl-2-hydroxy-3-oxobutanoate + NADPH + H(+) [RHEA:13493]
Step 3 of 4: dihydroxy-acid dehydratase (EC 4.2.1.9). Genes: ilvD (EAY64_10210, A0A454JIH5)
  (2R)-2,3-dihydroxy-3-methylbutanoate = 3-methyl-2-oxobutanoate + H2O [RHEA:24809]
  (2R,3R)-2,3-dihydroxy-3-methylpentanoate = (S)-3-methyl-2-oxopentanoate + H2O [RHEA:27694]
Step 4 of 4: branched-chain-amino-acid transaminase (EC 2.6.1.42). Genes: ilvE (EAY64_15100, A0A454JFQ5)
  L-isoleucine + 2-oxoglutarate = (S)-3-methyl-2-oxopentanoate + L-glutamate [RHEA:24801]
  L-valine + 2-oxoglutarate = 3-methyl-2-oxobutanoate + L-glutamate [RHEA:24813]
  L-leucine + 2-oxoglutarate = 4-methyl-2-oxopentanoate + L-glutamate [RHEA:18321]
